A KEGG organism pathway
Organism: Candidatus Blochmanniella chromaiodes (Prokaryotes > Bacteria > Enterobacteria > Blochmanniella)
Derived from the reference map by orthology, which does not show that the pathway is active here.

Reaction sequence 1 (genes listed for only part of it)
1. D-Ribulose 5-phosphate + Formaldehyde => D-arabino-Hex-3-ulose 6-phosphate. Reaction R05338. No gene is listed for this step.
2. D-arabino-Hex-3-ulose 6-phosphate => D-Fructose 6-phosphate. Reaction R05339. No gene is listed for this step.
3. D-Fructose 6-phosphate => D-Fructose 1,6-bisphosphate. ATP + D-Fructose 6-phosphate <=> ADP + D-Fructose 1,6-bisphosphate (R00756, EC 2.7.1.11). Catalysed by 6-phosphofructokinase 1: pfkA (BCHRO640_646).
4. D-Fructose 1,6-bisphosphate <=> D-Glyceraldehyde 3-phosphate. D-Fructose 1,6-bisphosphate <=> Glycerone phosphate + D-Glyceraldehyde 3-phosphate (R01068, EC 4.1.2.13). Catalysed by fructose-bisphosphate aldolase, class II: fbaA (BCHRO640_269).

Further reactions
Glycine => L-Serine. 5,10-Methylenetetrahydrofolate + Glycine + H2O <=> Tetrahydrofolate + L-Serine (R00945, EC 2.1.2.1). Catalysed by glycine hydroxymethyltransferase: glyA (BCHRO640_571).
2-Phospho-D-glycerate <=> Phosphoenolpyruvate. 2-Phospho-D-glycerate <=> Phosphoenolpyruvate + H2O (R00658, EC 4.2.1.11). Catalysed by enolase 1/2/3: eno (BCHRO640_163).
3-Phosphonooxypyruvate => O-Phospho-L-serine. O-Phospho-L-serine + 2-Oxoglutarate <=> 3-Phosphonooxypyruvate + L-Glutamate (R04173, EC 2.6.1.52). Catalysed by phosphoserine aminotransferase: serC (BCHRO640_405).
L-Serine => 5,10-Methylenetetrahydromethanopterin. L-Serine + 5,6,7,8-Tetrahydromethanopterin <=> 5,10-Methylenetetrahydromethanopterin + Glycine + H2O (R09099, EC 2.1.2.1). Catalysed by glycine hydroxymethyltransferase: glyA.
2-Phospho-D-glycerate <=> 3-Phospho-D-glycerate (R01518, EC 5.4.2.11). Catalysed by 2,3-bisphosphoglycerate-dependent phosphoglycerate mutase: gpmA (BCHRO640_361).

This pathway is Methane metabolism - Candidatus Blochmanniella chromaiodes.
KEGG pathway bchr00680
Class: Metabolism > Energy metabolism

Methane is metabolized principally by methanotrophs and methanogens in the global carbon cycle. Methanotrophs consume methane as the only source of carbon, while methanogens produce methane as a metabolic byproduct. Methylotrophs, which are microorganisms that can obtain energy for growth by oxidizing one-carbon compounds, such as methanol and methane, are situated between methanotrophs and methanogens. Methanogens can obtain energy for growth by converting a limited number of substrates to methane under anaerobic conditions. Three types of methanogenic pathways are known: CO2 to methane, methanol to methane, and acetate to methane. Methanogens use 2-mercaptoethanesulfonate (CoM; coenzyme M) as the terminal methyl carrier in methanogenesis and have four enzymes for CoM biosynthesis. Coenzyme B-Coenzyme M heterodisulfide reductase (Hdr), requiring for the final reaction steps of methanogenic pathway, is divided into two types: cytoplasmic HdrABC in most methanogens and membrane-bound HdrED in Methanosarcina species. In methanotrophs and methyltrophs methane is oxidized to form formaldehyde, which is at the diverging point for further oxidation to CO2 for energy source and assimilation for biosynthesis. There are three pathways that convert formaldehyde to C2 or C3 compounds: serine pathway, ribulose monophosphate pathway, and xylulose monophosphate pathway. The first two pathways are found in prokaryotes and the third is found in yeast. As a special case of methylotrophs, various amines can be used as carbon sources in trimethylamine metabolism.
